# Protein modification > lipidation > glycophosphatidylinositol (GPI) anchor addition > GPI pre-assembly > N-acetylglucosaminyl-phosphatidylinositol de-N-acetylase (PIG-L)

Organism: Lactuca sativa
Source: MapMan bin assignment (PLAZA 5.0)

Genes assigned to this bin (1):
- Lsat_1_v5_gn_7_30581

Identifier: 18.3.4.1.2
Parent bin: Protein modification > lipidation > glycophosphatidylinositol (GPI) anchor addition > GPI pre-assembly
